Glycerophospholipid metabolism in Thermohalobaculum xanthum

Class: Membrane lipid metabolism. Proteins placed by automatic annotation (unreviewed entries).

Member: glycerol-3-phosphate dehydrogenase [NAD(P)(+)] (EC 1.1.1.94); glycerol-3-phosphate dehydrogenase (NAD(+)) (EC 1.1.1.8). Genes: gpsA (H0I76_08395, A0A8J7M626)
  sn-glycerol 3-phosphate + NAD(+) = dihydroxyacetone phosphate + NADH + H(+) [RHEA:11092]
  sn-glycerol 3-phosphate + NADP(+) = dihydroxyacetone phosphate + NADPH + H(+) [RHEA:11096]
